Organism: Oryza alta
Source: MapMan bin assignment (PLAZA 5.0)

Genes assigned to this bin (2):
- GWHGAZTO010818
- GWHGAZTO062932

MapMan bin: Protein translocation > chloroplast > inner envelope Sec2 post-import insertion system > component SecA2
Identifier: 23.1.4.1
Parent bin: Protein translocation > chloroplast > inner envelope Sec2 post-import insertion system
